Organism: Basilea psittacipulmonis DSM 24701. Proteins placed by automatic annotation (unreviewed entries).

Sub-pathway: prephenate from chorismate
Step 1 of 1: chorismate mutase (EC 5.4.99.5); prephenate dehydratase (EC 4.2.1.51). Genes: IX83_05945 (A0A077DHD0)
  chorismate = prephenate [RHEA:13897]
  prephenate + H(+) = 3-phenylpyruvate + CO2 + H2O [RHEA:21648]

Pathway: prephenate biosynthesis (metabolic intermediate biosynthesis) in Basilea psittacipulmonis DSM 24701.
